One subsystem of Psychrobacter_glaciei_S31_bc26_testmultiplegenomes (TheMEMOLab/SalmonMicrobialGenomeAtlas_SMGA), a genome-scale metabolic model of Psychrobacter glaciei: 8 reactions and 16 genes.

1. acyl-CoA dehydrogenase (butanoyl-CoA), EC 1.3.3.6, 1.3.8.1, 1.3.8.7
   Butanoyl-CoA + FAD <-> crotonoyl-CoA(4-) + FADH2  (cytosol)
   Genes: (Psychrobacter_glaciei_S31_bc26__testmultiplegenomes.RAST.CDS.1627 or Psychrobacter_glaciei_S31_bc26__testmultiplegenomes.RAST.CDS.2696 or Psychrobacter_glaciei_S31_bc26__testmultiplegenomes.RAST.CDS.919 or Psychrobacter_glaciei_S31_bc26__testmultiplegenomes.RAST.CDS.1493 or Psychrobacter_glaciei_S31_bc26__testmultiplegenomes.RAST.CDS.2541 or Psychrobacter_glaciei_S31_bc26__testmultiplegenomes.RAST.CDS.272) or Psychrobacter_glaciei_S31_bc26__testmultiplegenomes.RAST.CDS.1149

2. (R)-3-Hydroxybutanoate:NAD+ oxidoreductase, EC 1.1.1.30
   (R)-3-hydroxybutyrate + NAD+ <-> Acetoacetate + H+ + NADH  (cytosol)
   Genes: Psychrobacter_glaciei_S31_bc26__testmultiplegenomes.RAST.CDS.806

3. glutaryl-CoA dehydrogenase
   FAD + glutaryl-CoA(5-) + H+ -> crotonoyl-CoA(4-) + CO2 + FADH2  (cytosol)
   Genes: (Psychrobacter_glaciei_S31_bc26__testmultiplegenomes.RAST.CDS.2696 or Psychrobacter_glaciei_S31_bc26__testmultiplegenomes.RAST.CDS.919 or Psychrobacter_glaciei_S31_bc26__testmultiplegenomes.RAST.CDS.1493 or Psychrobacter_glaciei_S31_bc26__testmultiplegenomes.RAST.CDS.2541 or Psychrobacter_glaciei_S31_bc26__testmultiplegenomes.RAST.CDS.272 or Psychrobacter_glaciei_S31_bc26__testmultiplegenomes.RAST.CDS.1627) or Psychrobacter_glaciei_S31_bc26__testmultiplegenomes.RAST.CDS.934

4. Hydroxymethylglutaryl-CoA lyase, EC 4.1.3.4
   Hydroxymethylglutaryl-CoA -> Acetoacetate + Acetyl-CoA  (cytosol)
   Genes: Psychrobacter_glaciei_S31_bc26__testmultiplegenomes.RAST.CDS.2296

5. acetoacetyl-CoA reductase reversible
   Acetoacetyl-CoA + H+ + NADPH -> (S)-3-hydroxybutanoyl-CoA(4-) + NADP+  (cytosol)
   Genes: Psychrobacter_glaciei_S31_bc26__testmultiplegenomes.RAST.CDS.1348

6. (S)-3-Hydroxybutanoyl-coa[c] 3-epimerase
   (S)-3-hydroxybutanoyl-CoA(4-) <-> (R)-3-hydroxybutanoyl-CoA(4-)  (cytosol)
   Genes: Psychrobacter_glaciei_S31_bc26__testmultiplegenomes.RAST.CDS.154 or Psychrobacter_glaciei_S31_bc26__testmultiplegenomes.RAST.CDS.921

7. succinate-semialdehyde dehydrogenase (NAD), reversible
   H2O + NAD+ + Succinic semialdehyde <-> 2 H+ + NADH + Succinate  (cytosol)
   Genes: Psychrobacter_glaciei_S31_bc26__testmultiplegenomes.RAST.CDS.940 or Psychrobacter_glaciei_S31_bc26__testmultiplegenomes.RAST.CDS.560

8. succinate-semialdehyde dehydrogenase (NADP), reversible
   H2O + NADP+ + Succinic semialdehyde <-> 2 H+ + NADPH + Succinate  (cytosol)
   Genes: Psychrobacter_glaciei_S31_bc26__testmultiplegenomes.RAST.CDS.937

Genes: Psychrobacter_glaciei_S31_bc26__testmultiplegenomes.RAST.CDS.154, Psychrobacter_glaciei_S31_bc26__testmultiplegenomes.RAST.CDS.921, Psychrobacter_glaciei_S31_bc26__testmultiplegenomes.RAST.CDS.1627, Psychrobacter_glaciei_S31_bc26__testmultiplegenomes.RAST.CDS.2696, Psychrobacter_glaciei_S31_bc26__testmultiplegenomes.RAST.CDS.919, Psychrobacter_glaciei_S31_bc26__testmultiplegenomes.RAST.CDS.1493, Psychrobacter_glaciei_S31_bc26__testmultiplegenomes.RAST.CDS.2541, Psychrobacter_glaciei_S31_bc26__testmultiplegenomes.RAST.CDS.272, Psychrobacter_glaciei_S31_bc26__testmultiplegenomes.RAST.CDS.1149, Psychrobacter_glaciei_S31_bc26__testmultiplegenomes.RAST.CDS.806, Psychrobacter_glaciei_S31_bc26__testmultiplegenomes.RAST.CDS.934, Psychrobacter_glaciei_S31_bc26__testmultiplegenomes.RAST.CDS.2296, Psychrobacter_glaciei_S31_bc26__testmultiplegenomes.RAST.CDS.1348, Psychrobacter_glaciei_S31_bc26__testmultiplegenomes.RAST.CDS.940, Psychrobacter_glaciei_S31_bc26__testmultiplegenomes.RAST.CDS.560, Psychrobacter_glaciei_S31_bc26__testmultiplegenomes.RAST.CDS.937

Subsystem: Butanoate metabolism